Organism: Colletotrichum simmondsii. Proteins placed by automatic annotation (unreviewed entries).

Sub-pathway: AMP from IMP
Step 1 of 2: adenylosuccinate synthase (EC 6.3.4.4). Genes: CSIM01_07565 (A0A135SAK1)
  IMP + L-aspartate + GTP = N(6)-(1,2-dicarboxyethyl)-AMP + GDP + phosphate + 2 H(+) [RHEA:15753]
Step 2 of 2: adenylosuccinate lyase (EC 4.3.2.2). Genes: CSIM01_07781 (A0A135SV79)
  N(6)-(1,2-dicarboxyethyl)-AMP = fumarate + AMP [RHEA:16853]
  (2S)-2-[5-amino-1-(5-phospho-beta-D-ribosyl)imidazole-4-carboxamido]succinate = 5-amino-1-(5-phospho-beta-D-ribosyl)imidazole-4-carboxamide + fumarate [RHEA:23920]

Pathway: AMP biosynthesis via de novo pathway (purine metabolism) in Colletotrichum simmondsii.
